# Izumo1
Organism: Mus musculus (translated from human by orthology)
Identifier: Q9D9J7
Protein name: Izumo sperm-egg fusion protein 1

Regulation collected from pathway and interaction resources:
1. Lilra5 acts on Izumo1 [Cellinker, Wojtowicz2020; PMID 32822567]
2. Binding partners, no direction known: Izumo1 [DIP, HINT; PMID 27309808]